MapMan bin: Phytohormone action > cytokinin
Species: Marchantia polymorpha
Database: MapMan bin assignment (MapMan store resource 538)
Identifier: 11.4
Parent bin: Phytohormone action
Child terms with annotated genes: Phytohormone action > cytokinin > biosynthesis (1); Phytohormone action > cytokinin > perception and signal transduction (6); Phytohormone action > cytokinin > conjugation and degradation (2)

Phytohormone action > cytokinin > biosynthesis (1):
- mapoly0103s0059

Phytohormone action > cytokinin > perception and signal transduction (6):
- mapoly0101s0006
- mapoly0075s0036
- mapoly0091s0072
- mapoly0030s0142
- mapoly0022s0150
- mapoly0046s0066

Phytohormone action > cytokinin > conjugation and degradation (2):
- mapoly0093s0012
- mapoly0124s0014
